Arginine and proline metabolism in Eubacterium ventriosum ATCC 27560
Subsystem of AGORA2 Eubacterium ventriosum ATCC 27560, a genome-scale metabolic model of Eubacterium ventriosum ATCC 27560, version 2.01. It holds 11 reactions and 12 genes.

1. acetylglutamate kinase (ACGK), EC 2.7.2.8
   N-acetyl-L-glutamate(2-) + ATP → N-acetyl-L-gamma-glutamyl phosphate(3-) + ADP  (cytosol)
   Genes: 411463.4.653_19_1.peg

2. acetylornithine transaminase (ACOTA), EC 2.6.1.11
   N(2)-acetyl-L-ornithine + 2-Oxoglutarate ⇌ 2-acetamido-5-oxopentanoate + L-glutamate  (cytosol)
   Genes: 411463.4.652_7.peg

3. glutamate 5-kinase (GLU5K), EC 2.7.2.11
   ATP + L-glutamate → ADP + L-Glutamate 5-phosphate  (cytosol)
   Genes: 411463.4.100.peg

4. Glutamate-5-semialdehyde dehydrogenase, reversible (G5SDr), EC 1.2.1.41
   L-Glutamate 5-phosphate + H+ + NADPH ⇌ L-Glutamate 5-semialdehyde + NADP+ + phosphate  (cytosol)
   Genes: 411463.4.99.peg

5. arginine decarboxylase (ARGDC), EC 4.1.1.19
   L-arginine + H+ → agmatinium(2+) + CO2  (cytosol)
   Genes: 411463.4.peg.1456

6. Carbamate kinase (CBMK)
   ATP + CO2 + Ammonium → ADP + Carbamoyl phosphate + 2 H+  (cytosol)
   Genes: 411463.4.peg.1953

7. N-acetylornithine carbamoyltransferase (ACOCT), EC 2.1.3.9
   N(2)-acetyl-L-ornithine + Carbamoyl phosphate → N-Acetyl-L-citrulline + phosphate  (cytosol)
   Genes: 411463.4.peg.1702

8. L-Erythro-4-Hydroxyglutamate:2-Oxoglutarate Aminotransferase (EHGLAT), EC 2.6.1.1
   2-Oxoglutarate + erythro-4-hydroxy-L-glutamate(1-) → 4-hydroxy-2-oxoglutarate(2-) + L-glutamate  (cytosol)
   Genes: 411463.4.peg.2113 or 411463.4.peg.2435

9. methylthioadenosine nucleosidase (MTAN), EC 3.2.2.16
   5-Methylthioadenosine + H2O → 5-Methylthio-D-ribose + Adenine  (cytosol)
   Genes: 411463.4.peg.1216 or 411463.4.peg.21

10. L-ProlineNADP+ 5-oxidoreductase (P5CRyr), EC 1.5.1.2
   NADP+ + L-proline ⇌ 1-Pyrroline-5-carboxylate + 2 H+ + NADPH  (cytosol)
   Genes: 411463.4.peg.1889

11. L-ProlineNAD+ 5-Oxidoreductase (PRO1x), EC 1.5.1.2, 1.5.99.8
   NAD+ + L-proline → 1-Pyrroline-5-carboxylate + 2 H+ + NADH  (cytosol)
   Genes: 411463.4.peg.1889

Genes: 411463.4.653_19_1.peg, 411463.4.peg.1702, 411463.4.652_7.peg, 411463.4.peg.1456, 411463.4.peg.1953, 411463.4.peg.2113, 411463.4.peg.2435, 411463.4.99.peg, 411463.4.100.peg, 411463.4.peg.1216, 411463.4.peg.21, 411463.4.peg.1889